HOXB5: predicted functional interactions
Reactome functional interaction network. Organism: Homo sapiens.

HOXB5 has a predicted functional interaction (classifier score) with BSX (0.92), DLX4 (0.90), E2F5 (0.90), ESRRB (0.90), ETS2 (0.90), GABPA (0.90), GATA5 (0.90), H1-3 (0.89), HMX2 (0.89), HOXA4 (0.92), HOXA5 (0.95), HOXA6 (0.96), HOXA7 (0.96), HOXB1 (0.93), HOXB2 (0.90), HOXB4 (0.98), HOXB6 (0.98), HOXB7 (0.97), HOXC4 (0.96), HOXC5 (0.95), HOXC6 (0.95), HOXD1 (0.92), HOXD4 (0.95), MEF2D (0.90), MEOX2 (0.96), MYBL2 (0.90), NFKBIA (0.91), NKX2-1 (0.91), PBX2 (0.93), PBX4 (0.93), PLAGL1 (0.90), POU2F2 (0.89), SAFB (0.90), SHOX (0.89), SLC2A4RG (0.90), TEAD3 (0.90), TLE5 (0.89), ZNF286A (0.91), ZNF552 (0.91), ZNF774 (0.91), ZNF83 (0.90), ZSCAN1 (0.90).